One subsystem of AGORA2 Bifidobacterium pseudolongum subsp Pseudolongum DSM 20099, a genome-scale metabolic model of Bifidobacterium pseudolongum subsp Pseudolongum DSM 20099, version 2.01: 5 reactions and 5 genes.

reaction | equation | compartment | EC | gene rule | PMID
Thiamin Pyrophosphokinase (Ec 2.7.6.2) | ATP + Thiamin => AMP + proton + Thiamine diphosphate | cytosol | 2.7.6.2 | g.239965.CDS.883 | -
thiaminase | Water + Thiamin => 4-Amino-5-hydroxymethyl-2-methylpyrimidine + 4-Methyl-5-(2-hydroxyethyl)-thiazole + proton | cytosol | 3.5.99.2 | g.239965.CDS.209 or g.239965.CDS.1099 | -
hydroxymethylpyrimidine kinase (ATP) | 4-Amino-5-hydroxymethyl-2-methylpyrimidine + ATP => 4-Amino-2-methyl-5-phosphomethylpyrimidine + ADP + proton | cytosol | 2.7.1.49 | g.239965.CDS.656 | -
phosphomethylpyrimidine kinase | 4-Amino-2-methyl-5-phosphomethylpyrimidine + ATP => 2-Methyl-4-amino-5-hydroxymethylpyrimidine diphosphate + ADP | cytosol | 2.7.4.7 | g.239965.CDS.656 | -
hydroxyethylthiazole kinase | 4-Methyl-5-(2-hydroxyethyl)-thiazole + ATP => 4-Methyl-5-(2-phosphoethyl)-thiazole + ADP + proton | cytosol | 2.7.1.50 | g.239965.CDS.312 | -

Genes: g.239965.CDS.312, g.239965.CDS.656, g.239965.CDS.883, g.239965.CDS.209, g.239965.CDS.1099

Subsystem: Thiamine metabolism